Organism: Oryza sativa Kitaake
Source: MapMan bin assignment (PLAZA 5.0)

Genes assigned to this bin (2):
- OsKitaake04g057100
- OsKitaake06g022600

MapMan bin: Carbohydrate metabolism > oxidative pentose phosphate pathway > non-oxidative phase > transketolase
Identifier: 3.9.2.3
Parent bin: Carbohydrate metabolism > oxidative pentose phosphate pathway > non-oxidative phase
